S-adenosyl-L-methionine biosynthesis in Halarcobacter ebronensis

Class: Amino-acid biosynthesis. Proteins placed by automatic annotation (unreviewed entries).

Other members. Genes: CRV07_12865 (A0A4V1LR54)
